Gluconeogenesis in Sphingobium subterraneum

Class: Carbohydrate biosynthesis. Proteins placed by automatic annotation (unreviewed entries).

Member: pyruvate, water dikinase (EC 2.7.9.2). Genes: FHS92_002186 (A0A841J8E4)
  pyruvate + ATP + H2O = phosphoenolpyruvate + AMP + phosphate + 2 H(+) [RHEA:11364]
Member: glucose-6-phosphate isomerase (EC 5.3.1.9). Genes: pgi (FHS92_000981, A0A841IY11)
  alpha-D-glucose 6-phosphate = beta-D-fructose 6-phosphate [RHEA:11816]
Member: triose-phosphate isomerase (EC 5.3.1.1). Genes: tpiA (FHS92_000332, A0A841J1V2)
  D-glyceraldehyde 3-phosphate = dihydroxyacetone phosphate [RHEA:18585]
Member: phosphoenolpyruvate carboxykinase (ATP) (EC 4.1.1.49). Genes: pckA (FHS92_000319, A0A841IWT7)
  oxaloacetate + ATP = phosphoenolpyruvate + ADP + CO2 [RHEA:18617]
